Organism: Escherichia coli (strain B / BL21-DE3)
Category: Metabolite Pathway / Metabolic
Propagated by homology from SMP0002056

Proteins
Phosphocarrier protein HPr; Phosphotransferase

Genes in the diagram
ECBD_3792, ECBD_0021, ECBD_1266, ECBD_0806

Compounds and other labels in the diagram
Acetic acid; Diacetylchitobiose; Diacetylchitobiose-6-phosphate; Glucosamine; N'-monoacetylchitobiose-6'-phosphate; N-Acetyl-D-Glucosamine 6-Phosphate; Water

Summary
Diacetylchitobiose (also known as N,N'-diacetylchitobiose and chitobiose) is a sole source of carbon for E.coli. PTS system mannitol-specific EIICBA component facilitates the imports of diacetylchitobiose as well as the phosphorylation to diacetylchitobiose 6'-phosphate. Later on, diacetylchitobiose 6'-phosphate is hydrolyzed to N-monoacetylchitobiose 6'-phosphate, which also produce acetic acid. N-monoacetylchitobiose 6'-phosphate undergoes further hydrolyzation to form N-Acetyl-D-Glucosamine 6-Phosphate and glucosamine by monoacetylchitobiose-6-phosphate hydrolase.

Pathway: Chitobiose Degradation (SMP0468992, PW488695)